A KEGG organism pathway
Organism: Psychrobacillus psychrotolerans (Prokaryotes > Bacteria > Bacilli > Psychrobacillus)
Derived from the reference map by orthology, which does not show that the pathway is active here.
Only part of this genome's gene assignments is listed here.

Reactions
- L-Tyrosine <=> 3-(4-Hydroxyphenyl)pyruvate. L-Tyrosine + 2-Oxoglutarate <=> 3-(4-Hydroxyphenyl)pyruvate + L-Glutamate (R00734, EC 2.6.1.9). Catalysed by histidinol-phosphate aminotransferase: hisC (ACN6MU_04420).

The pathway described above: Tyrosine metabolism - Psychrobacillus psychrotolerans
KEGG pathway ppst00350
Class: Metabolism > Amino acid metabolism
